# ANGPTL signalling
Organism: Danio rerio
Source: CellChatDB

Ligand -> receptor pairs (+ joins subunits):
- angptl4 -> cdh11 (secreted signaling; PMID 30049845)
- angptl4 -> sdc2 (secreted signaling; PMID 29017031)
- angptl4 -> sdc4 (secreted signaling; PMID 29017031)
- angptl1a -> ITGA1_ITGB1 (secreted signaling; PMID 24478758)
- angptl1b -> ITGA1_ITGB1 (secreted signaling; PMID 24478758)
- angptl2b -> ITGA5_ITGB1 (secreted signaling; PMID 24478758)
- angptl2a -> ITGA5_ITGB1 (secreted signaling; PMID 24478758)
- angptl4 -> ITGA5_ITGB1 (secreted signaling; PMID 30049845)
- angptl4 -> itgav+itgb3b (secreted signaling; PMID 30049845)
- angptl4 -> itgav+itgb3a (secreted signaling; PMID 30049845)
- angptl3 -> itgav+itgb3b (secreted signaling; PMID 30049845)
- angptl3 -> itgav+itgb3a (secreted signaling; PMID 30049845)

Ligand-side genes: angptl1a; angptl1b; angptl2a; angptl2b; angptl3; angptl4
Receptor genes: ITGA1_ITGB1; ITGA5_ITGB1; cdh11; itgav; itgb3a; itgb3b; sdc2; sdc4